Lysine biosynthesis in Desulfuribacillus stibiiarsenatis MLFW 2
Subsystem of EMBL GEMs Desulfuribacillus stibiiarsenatis MLFW 2, a genome-scale metabolic model of Desulfuribacillus stibiiarsenatis MLFW 2. It holds 3 reactions and 2 genes.
The model file names no subsystems; reactions are grouped by the subsystem or pathway that their identifiers have in BiGG, VMH, KEGG or MetaCyc, so a group may be only a fragment of its pathway.

1. L-2,3,4,5-tetrahydrodipicolinate N2-acetyltransferase, EC 2.3.1.89
   Acetyl-CoA + H2O + 2,3,4,5-Tetrahydrodipicolinate => CoA + N-Acetyl-L-2-amino-6-oxopimelate  (cytosol)
   Genes: WP_069702342.1

2. E N-acetyl-L,L-diaminopimelate aminotransferase, EC 2.6.1.-
   L-Glutamate + N-Acetyl-L-2-amino-6-oxopimelate <=> 2-Oxoglutarate + N6-Acetyl-LL-2,6-diaminoheptanedioate  (cytosol)
   Genes: WP_069700661.1

3. N-acetyl-L,L-diaminopimelate deacetylase, EC 3.5.1.47
   H2O + N6-Acetyl-LL-2,6-diaminoheptanedioate <=> LL-2,6-Diaminoheptanedioate + Acetate  (cytosol)

Genes: WP_069700661.1, WP_069702342.1